Pentose phosphate pathway in Chlorobaculum thiosulfatiphilum

Class: Carbohydrate degradation. Proteins placed by automatic annotation (unreviewed entries).

Sub-pathway: D-glyceraldehyde 3-phosphate and beta-D-fructose 6-phosphate from D-ribose 5-phosphate and D-xylulose 5-phosphate (non-oxidative stage)
Step 2 of 3: transaldolase (EC 2.2.1.2). Genes: fsa (FGF66_04230, A0A5C4S8W2)
  D-sedoheptulose 7-phosphate + D-glyceraldehyde 3-phosphate = D-erythrose 4-phosphate + beta-D-fructose 6-phosphate [RHEA:17053]

Sub-pathway: D-ribulose 5-phosphate from D-glucose 6-phosphate (oxidative stage)
Step 1 of 3: glucose-6-phosphate dehydrogenase (NADP(+)) (EC 1.1.1.49); glucose-6-phosphate dehydrogenase [NAD(P)(+)] (EC 1.1.1.363). Genes: zwf (FGF66_08745, A0A5C4S675)
  D-glucose 6-phosphate + NADP(+) = 6-phospho-D-glucono-1,5-lactone + NADPH + H(+) [RHEA:15841]
Step 2 of 3: 6-phosphogluconolactonase (EC 3.1.1.31). Genes: pgl (FGF66_07120, A0A5C4S7D5)
  6-phospho-D-glucono-1,5-lactone + H2O = 6-phospho-D-gluconate + H(+) [RHEA:12556]
